Organism: Sphingomonas mucosissima. Proteins placed by automatic annotation (unreviewed entries).

Sub-pathway: (R)-lactate from methylglyoxal
Step 2 of 2: hydroxyacylglutathione hydrolase (EC 3.1.2.6). Genes: gloB_2 (SPMU_20790, A0A245ZIT4)
  an S-(2-hydroxyacyl)glutathione + H2O = a 2-hydroxy carboxylate + glutathione + H(+) [RHEA:21864]

Pathway: methylglyoxal degradation (secondary metabolite metabolism) in Sphingomonas mucosissima.
